Organism: Spirodela polyrhiza
Source: MapMan bin assignment (MapMan store resource 545)

Subgroup 1 (1):
spipo4g0069500

Substrate(IPMS) adaptor of regulatory SCF ubiquitin ligase (1):
spipo2g0047900

MapMan bin: Amino acid metabolism > pyruvate group amino acid biosynthesis > pyruvate-derived amino acids > leucine > 2-isopropylmalate synthase activity
Identifier: 4.3.2.5.1
Parent bin: Amino acid metabolism > pyruvate group amino acid biosynthesis > pyruvate-derived amino acids > leucine
Child terms with annotated genes: Amino acid metabolism > pyruvate group amino acid biosynthesis > pyruvate-derived amino acids > leucine > 2-isopropylmalate synthase activity > 2-isopropylmalate synthase (IPMS) (1); Amino acid metabolism > pyruvate group amino acid biosynthesis > pyruvate-derived amino acids > leucine > 2-isopropylmalate synthase activity > substrate(IPMS) adaptor of regulatory SCF ubiquitin ligase (1)
